Glycine biosynthesis in Actinobaculum suis

Class: Amino-acid biosynthesis. Proteins placed by automatic annotation (unreviewed entries).

Sub-pathway: glycine from L-serine
Step 1 of 1: glycine hydroxymethyltransferase (EC 2.1.2.1). Genes: glyA (SAMN05421878_10312, A0A1G7ANC6)
  (6R)-5,10-methylene-5,6,7,8-tetrahydrofolate + glycine + H2O = (6S)-5,6,7,8-tetrahydrofolate + L-serine [RHEA:15481]
